Protein homeostasis > proteolysis > threonine-type peptidase activities > T3-class gamma-glutamyl transpeptidase (GGT)
Glycine max, MapMan bin assignment (MapMan store resource 533)

Identifier: 19.4.4.1
Parent bin: Protein homeostasis > proteolysis > threonine-type peptidase activities

Genes assigned to this bin (5):
- LOC100777131 (glutathione hydrolase 3)
- LOC100797040 (glutathione hydrolase 1)
- LOC100810474 (glutathione hydrolase 3)
- LOC100813586 (glutathione hydrolase 1)
- LOC100819288 (glutathione hydrolase 1)
